EMBL GEMs Streptomyces azureus ATCC 14921: Xylan Metabolism
Organism: Streptomyces azureus ATCC 14921
6 reactions and 4 genes.
The model file names no subsystems; reactions are grouped by the subsystem or pathway that their identifiers have in BiGG, VMH, KEGG or MetaCyc, so a group may be only a fragment of its pathway.

1. Alpha-glucuronidase, de-branching xylan
   H2O + Xylan (4 backbone units, 1 glcur side chain) <=> D-Glucuronate + Xylotetraose  (cytosol)
   Genes: WP_059420698.1

2. Exo-xylosidase
   3 H2O + Xylotetraose <=> 4 D-Xylose  (cytosol)
   Genes: WP_059420914.1 or WP_059424889.1

3. Exo-xylosidase
   2 H2O + Xylotriose <=> 3 D-Xylose  (cytosol)
   Genes: WP_059420914.1 or WP_059424889.1

4. Exo-xylosidase
   H2O + Xylobiose <=> 2 D-Xylose  (cytosol)
   Genes: WP_059420914.1 or WP_059424889.1

5. Xylanase (endo-acting) (extracellular)
   H2O + Xylan (12 backbone units, 3 glcur side chain) => Xylan (4 backbone units, 1 glcur side chain) + Xylan (8 backbone units, 2 glcur side chain)  (extracellular space)
   Genes: WP_099054794.1

6. Xylanase (endo-acting) (extracellular)
   H2O + Xylan (8 backbone units, 2 glcur side chain) => 2 Xylan (4 backbone units, 1 glcur side chain)  (extracellular space)
   Genes: WP_099054794.1